Osmoregulated periplasmic glucan (OPG) biosynthesis in Vreelandella salicampi

Class: Glycan metabolism. Proteins placed by automatic annotation (unreviewed entries).

Other members. Genes: HZS81_01765 (A0A7Z0LIG3)
